Organism: Boechera stricta
Source: BstrictaCyc enzyme list, placed on PMN pathways by enzyme name (computationally predicted pathway/genome database)

Reaction steps:
1. starch + n ATP + n H2O => a 6-phosphogluco-amylopectin + n AMP + n phosphate (EC 2.7.9.4)
   no enzyme is linked to this step in the database
2. a 6-phosphogluco-amylopectin + n ATP + n H2O => a 6-phosphogluco-3-phosphogluco-amylopectin + n AMP + n phosphate (EC 2.7.9.5)
   enzyme: 6-phosphoglucan starch, water dikinase, encoded by Bostr.29827s0179
3. a 6-phosphogluco-3-phosphogluco-amylopectin + n H2O => an exposed unphosphorylated, unbranched malto-oligosaccharide tail on amylopectin + n phosphate (EC 3.1.3)
   enzyme: 6-phosophogluco-3-phosphogluco-starch phosphatase, encoded by Bostr.6864s0026, Bostr.1460s0061
4. a 6-phosphogluco-amylopectin + n H2O => an exposed unphosphorylated, unbranched malto-oligosaccharide tail on amylopectin + n phosphate (EC 3.1.3)
   enzyme: 6-phosophogluco-starch phosphatase, encoded by Bostr.6864s0026, Bostr.1460s0061
   follows step 1
5. an exposed unphosphorylated, unbranched malto-oligosaccharide tail on amylopectin + n H2O => maltose + an exposed unphosphorylated, (α-1,6)-branched malto-oligosaccharide tail on amylopectin (EC 3.2.1.2)
   no enzyme is linked to this step in the database
   follows step 3
6. an exposed unphosphorylated, (α-1,6)-branched malto-oligosaccharide tail on amylopectin + n H2O => amylopectin + n linear malto-oligosaccharide (EC 3.2.1.68)
   no enzyme is linked to this step in the database
   follows step 7
7. a linear malto-oligosaccharide + H2O => a linear malto-oligosaccharide + maltose (EC 3.2.1.2)
   no enzyme is linked to this step in the database
8. a glucan + maltotriose <=> a glucan + D-glucopyranose (EC 2.4.1.25)
   no enzyme is linked to this step in the database
9. an exposed unphosphorylated, unbranched malto-oligosaccharide tail on amylopectin + n H2O => amylopectin + maltose (EC 3.2.1.2)
   no enzyme is linked to this step in the database
   follows step 3, 4

Genes (3): Bostr.29827s0179, Bostr.6864s0026, Bostr.1460s0061

This is the pathway starch degradation II

Identifier: PWY-6724
Synonyms: starch mobilization in chloroplast stroma; transitory starch degradation in chloroplast stroma; starch degradation in chloroplast stroma
Pathway class: Starch Degradation
Linked pathways: starch -> starch biosynthesis; D-GLUCOSE -> to cytosol -> sucrose biosynthesis I (from photosynthesis)
Evidence in the reference record: computational, experimental
References: PMID 12508068, 10907795, 15286293, 20443193, 11468361, 9750347, 9761796, 11359613, 12508060, 10652124, 20192737, 17631522, 20018599, 19141707

Summary (from the reference record of this pathway):
General Background Plants accumulate and mobilize starch in both photosynthetic tissue (leaves) and non-photosynthetic storage tissues (such as tuber and seed endosperm). In leaves, starch is synthesized during the light period and is degraded during the dark period. In storage tissues, starch is degraded during tuber sprouting and seed germinating. Except for seed endosperm where starch degradation occurs in an acellular tissue, starch degradation generally occurs in the plastids (chloroplast of leaves and amyloplast of tubers) where starch accumulates. Isoforms of the starch degradation enzymes are also found and in many cases abundant in extra-plastidic subcellular locations in leaves and tubers. Their physiological functions are not well understood [PMID 20192737]. About This Pathway In leaves, starch biosynthesis leads to the formation of granules in the chloroplast stroma during the light period and the granules are degraded during the dark period. The starch granules have very complex structures. Starch is composed of two different polyglucan chains, amylopectins and α-amyloses. The amylopectin chains form double helices that are tightly packed in layers of crystalline lamellae. Starch degradation must proceed from the outside of these granules and requires the disruption of the tight association between amylopectin chains [PMID 20192737]. Recent work has helped to reveal multiple enzymes that are involved in making the exterior polyglucan chains on the starch polymers more accessible to hydrolytic degradation. Notably, in Arabidopsis two enzymes, glucan, water dikinase (GWD) [PMID 16914145, 17666166] and phosphoglucan, water dikinase (PWD) [PMID 15686522, 15618411] sequentially catalyze the addition of phosphate to the C6 and then the C3 residues of glucosyl residues in the amylopectin chains to move them from an insoluble to a soluble state [PMID 19325165, 20192737]. The SEX4 glucan phosphatase can help to make these soluble chains better substrates for the hydrolytic activity of β-amylases by removing the phosphates residues [PMID 20192737]. β-amylases such as BAM3 remove maltose units from the α-1,4-linked unbranched chains of the amylopectin. Maltose is then transported out of the chloroplast for inclusion in various cytosolic sugar metabolism pathways. As BAM3 and other chloroplastic β-amylases release maltose from the exposed chains, they eventually encounter branch points introduced by α-1,6-linked glucosyl residues. Glucoses linked in this manner are not substrates for β-amylases so these enzymes cannot act on the exposed chains again until a debranching enzyme, such as isoamylase 3 (ISA3) removes the α-1,6 linkages. Chloroplastic β-amylases can then continue to release maltose units for export. Malto-oligosaccharide chains containing fewer than four glucosyl residues can be acted on by DPE1 or other chloroplastic disproportionating enzymes to release glucose. This glucose is also be transported to the cytosol for use in sugar metabolism [PMID 20192737]. Though it is not depicted in this pathway, Chloroplastic β-amylases enzymes also likey act on any α-1,4-linked-malto-oligosaccharide chains that are free in the stroma that contain at least four glucose residues [PMID 20192737]. In some species, including Chlamydomonas reinhardtii [PMID 17018036]and Oryza sativa (rice) [PMID 18621947], the malto-oligosaccharides may also be broken down to α-D-glucose 1-phosphate by malto-oligosaccharide phosphorylase enzymes (see reaction). Although a chloroplastic enzyme with this activity can be found in Arabidopsis (PHS1), there is no evidence that it actually participates in starch degradation in that species [PMID 15173560]. In general, the potential in planta role of these enzymes in starch degradation remains a matter of on-going debate and investigation [PMID 20192737].
